Tyrosine metabolism - Kineobactrum salinum
KEGG pathway kim00350
Organism: Kineobactrum salinum (Prokaryotes > Bacteria > other Gammaproteobacteria > Kineobactrum)
Genes are placed on KEGG's reference pathway by orthology. The organism may not use every step.
Class: Metabolism > Amino acid metabolism

Tyrosine degradation, tyrosine => homogentisate (module M00044, partly present)
1) L-Tyrosine <=> 3-(4-Hydroxyphenyl)pyruvate. L-Tyrosine + 2-Oxoglutarate <=> 3-(4-Hydroxyphenyl)pyruvate + L-Glutamate (R00734, EC 2.6.1.1). Catalysed by aspartate aminotransferase: G3T16_04720.
2) 3-(4-Hydroxyphenyl)pyruvate => Homogentisate. 3-(4-Hydroxyphenyl)pyruvate + Oxygen <=> Homogentisate + CO2 (R02521, EC 1.13.11.27). Catalysed by 4-hydroxyphenylpyruvate dioxygenase: hppD (G3T16_05240).
3) Homogentisate => 4-Maleylacetoacetate. Homogentisate + Oxygen <=> 4-Maleylacetoacetate (R02519, EC 1.13.11.5). Catalysed by homogentisate 1,2-dioxygenase: G3T16_03230.
4) 4-Maleylacetoacetate <=> 4-Fumarylacetoacetate (R03181, EC 5.2.1.2). Catalysed by maleylacetoacetate isomerase: maiA (G3T16_19455).
5) 4-Fumarylacetoacetate => Acetoacetate + Fumarate. Acetoacetate + Fumarate <=> 4-Fumarylacetoacetate + H2O (R01364, EC 3.7.1.2). Catalysed by fumarylacetoacetate (FAA) hydrolase: G3T16_05235.

Further reactions
- 2-Hydroxy-5-carboxymethylmuconate semialdehyde <=> 5-Carboxymethyl-2-hydroxymuconate. 2-Hydroxy-5-carboxymethylmuconate semialdehyde + NAD+ + H2O <=> 5-Carboxymethyl-2-hydroxymuconate + NADH + H+ (R04418, EC 1.2.1.60). Catalysed by 5-carboxymethyl-2-hydroxymuconic-semialdehyde dehydrogenase: hpaE (G3T16_11060).
- 5-Carboxymethyl-2-hydroxymuconate <=> 5-Carboxy-2-oxohept-3-enedioate (R04379, EC 5.3.3.10). Catalysed by 5-carboxymethyl-2-hydroxymuconate isomerase: G3T16_11045.
- 3,4-Dihydroxy-L-phenylalanine => Dopamine. 3,4-Dihydroxy-L-phenylalanine <=> Dopamine + CO2 (R02080, EC 4.1.1.28). Catalysed by aromatic-L-amino-acid/L-tryptophan decarboxylase: G3T16_04190.
- 3,4-Dihydroxyphenylacetaldehyde => 3,4-Dihydroxyphenylacetate. 3,4-Dihydroxyphenylacetaldehyde + NAD+ + H2O <=> 3,4-Dihydroxyphenylacetate + NADH + H+ (R03300, EC 1.2.1.39). Catalysed by phenylacetaldehyde dehydrogenase: G3T16_05360, G3T16_05590, G3T16_00630.
- L-Tyrosine <=> Phenol. L-Tyrosine + H2O <=> Phenol + Pyruvate + Ammonia (R00728, EC 4.1.99.2). Catalysed by tyrosine phenol-lyase: G3T16_05495.
- L-Tyrosine => Tyramine. L-Tyrosine <=> Tyramine + CO2 (R00736, EC 4.1.1.28). Catalysed by aromatic-L-amino-acid/L-tryptophan decarboxylase: G3T16_04190.
- Tyramine => 4-Hydroxyphenylacetaldehyde. Tyramine + H2O + Oxygen <=> 4-Hydroxyphenylacetaldehyde + Ammonia + Hydrogen peroxide (R02382, EC 1.4.3.-). Catalysed by tyramine oxidase subunit A: G3T16_05580; tyramine oxidase subunit B: G3T16_05570.
- 4-Hydroxyphenylacetaldehyde <=> 4-Hydroxyphenylacetate. 4-Hydroxyphenylacetaldehyde + NAD+ + H2O <=> 4-Hydroxyphenylacetate + NADH + H+ (R02695, EC 1.2.1.39). Catalysed by phenylacetaldehyde dehydrogenase: G3T16_05360, G3T16_05590, G3T16_00630.
- 4-Hydroxyphenylacetate => 3,4-Dihydroxyphenylacetate. 4-Hydroxyphenylacetate + Oxygen + NADH + H+ <=> 3,4-Dihydroxyphenylacetate + NAD+ + H2O (R02698, EC 1.14.14.9). Catalysed by 4-hydroxyphenylacetate 3-monooxygenase: G3T16_00445, G3T16_00495.
- 2-Hydroxyhepta-2,4-dienedioate => 2,4-Dihydroxyhept-2-enedioate. 2-Hydroxyhepta-2,4-dienedioate + H2O <=> 2,4-Dihydroxyhept-2-enedioate (R06897, EC 4.2.1.-). Catalysed by 2-oxo-hept-3-ene-1,7-dioate hydratase: hpaH (G3T16_11040).
- 2,4-Dihydroxyhept-2-enedioate => Succinate semialdehyde. Succinate semialdehyde + Pyruvate <=> 2,4-Dihydroxyhept-2-enedioate (R01647, EC 4.1.2.52). Catalysed by 4-hydroxy-2-oxoheptanedioate aldolase: hpaI (G3T16_11035).
- 2-Oxohept-3-enedioate => 2,4-Dihydroxyhept-2-enedioate. 2-Oxohept-3-enedioate + H2O <=> 2,4-Dihydroxyhept-2-enedioate (R04132, EC 4.2.1.-). Catalysed by 2-oxo-hept-3-ene-1,7-dioate hydratase: hpaH.
- Dopamine => 3,4-Dihydroxyphenylacetaldehyde. Dopamine + H2O + Oxygen <=> 3,4-Dihydroxyphenylacetaldehyde + Ammonia + Hydrogen peroxide (R04300, EC 1.4.3.-). Catalysed by tyramine oxidase subunit A: G3T16_05580; tyramine oxidase subunit B: G3T16_05570.
- 3,4-Dihydroxyphenylethyleneglycol <=> 3,4-Dihydroxymandelaldehyde. 3,4-Dihydroxyphenylethyleneglycol + NAD+ <=> 3,4-Dihydroxymandelaldehyde + NADH + H+ (R04880, EC 1.1.1.1). Catalysed by S-(hydroxymethyl)glutathione dehydrogenase / alcohol dehydrogenase: G3T16_06260; alcohol dehydrogenase, propanol-preferring: G3T16_05250.
